AMP biosynthesis via de novo pathway in Jeotgalibaca arthritidis

Class: Purine metabolism. Proteins placed by automatic annotation (unreviewed entries).

Sub-pathway: AMP from IMP
Step 1 of 2: adenylosuccinate synthase (EC 6.3.4.4). Genes: purA (G7057_04400, A0A6G7K966)
  IMP + L-aspartate + GTP = N(6)-(1,2-dicarboxyethyl)-AMP + GDP + phosphate + 2 H(+) [RHEA:15753]
Step 2 of 2: adenylosuccinate lyase (EC 4.3.2.2). Genes: G7057_04405 (A0A6G7K9A2)
  N(6)-(1,2-dicarboxyethyl)-AMP = fumarate + AMP [RHEA:16853]
  (2S)-2-[5-amino-1-(5-phospho-beta-D-ribosyl)imidazole-4-carboxamido]succinate = 5-amino-1-(5-phospho-beta-D-ribosyl)imidazole-4-carboxamide + fumarate [RHEA:23920]

Not placed at a step:
Other members. Genes: G7057_02460 (A0A6G7KCW6)
